# Cell cycle organisation > mitosis and meiosis > meiotic recombination > meiotic crossover > FANCM-MHF DNA remodeling complex > component MHF1

Organism: Pisum sativum
Source: MapMan bin assignment (PLAZA 5.0)

Genes assigned to this bin (1):
- Psat5g055240

Identifier: 13.3.5.5.4.2
Parent bin: Cell cycle organisation > mitosis and meiosis > meiotic recombination > meiotic crossover > FANCM-MHF DNA remodeling complex
